Dimethylallyl diphosphate biosynthesis in Hymenobacter elongatus

Class: Isoprenoid biosynthesis. Proteins placed by automatic annotation (unreviewed entries).

Sub-pathway: dimethylallyl diphosphate from (2E)-4-hydroxy-3-methylbutenyl diphosphate
Step 1 of 1: 4-hydroxy-3-methylbut-2-enyl diphosphate reductase (EC 1.17.7.4). Genes: ispH (E5J99_16535, A0A4Z0PJW8)
  isopentenyl diphosphate + 2 oxidized [2Fe-2S]-[ferredoxin] + H2O = (2E)-4-hydroxy-3-methylbut-2-enyl diphosphate + 2 reduced [2Fe-2S]-[ferredoxin] + 2 H(+) [RHEA:24488]
  dimethylallyl diphosphate + 2 oxidized [2Fe-2S]-[ferredoxin] + H2O = (2E)-4-hydroxy-3-methylbut-2-enyl diphosphate + 2 reduced [2Fe-2S]-[ferredoxin] + 2 H(+) [RHEA:24825]
